# Araip.LE5CL targets (part 2 of 2)

Organism: Arachis ipaensis
Source: PlantRegMap
Method: promoter scan with the factor's binding motif, no further support

Genes with the motif in their promoter, continued:
Araip.HPF6K, Araip.HQ2S1, Araip.HRH06, Araip.HT6MM, Araip.HTH39, Araip.HTN3R, Araip.HTQ91, Araip.HU375, Araip.HU753, Araip.HUQ4W, Araip.HV9JB, Araip.HW0A4, Araip.HW40V, Araip.HW6D6, Araip.HW6F4, Araip.HWB2G, Araip.HWV62, Araip.HXN3H, Araip.HY6NZ, Araip.HYC2V, Araip.HYF2W, Araip.HYQ97, Araip.HYT7B, Araip.I142F, Araip.I1474,
Araip.I19HU, Araip.I1NI8, Araip.I206P, Araip.I2GNL, Araip.I2QM4, Araip.I2SLZ, Araip.I33DN, Araip.I34RY, Araip.I37ZS, Araip.I3LVN, Araip.I44BB, Araip.I47T4, Araip.I482V, Araip.I4GZH, Araip.I4KCL, Araip.I4NKL, Araip.I4PRZ, Araip.I51KZ, Araip.I52E7, Araip.I5IL6, Araip.I5LSS, Araip.I5NUF, Araip.I5Q0C, Araip.I5RYI, Araip.I5V6P,
Araip.I62VJ, Araip.I63B3, Araip.I6HFL, Araip.I6KFJ, Araip.I79PD, Araip.I79XP, Araip.I7BYB, Araip.I7KG4, Araip.I7XUT, Araip.I85JY, Araip.I98ZE, Araip.I9LCR, Araip.I9LQT, Araip.I9TR1, Araip.I9ZJ3, Araip.I9ZSB, Araip.IA188, Araip.IA58A, Araip.IB6EY, Araip.IB6UN, Araip.IBP1X, Araip.IBV65, Araip.IBW09, Araip.IBY8N, Araip.IDH2T,
Araip.IDV7Z, Araip.IE287, Araip.IE5FR, Araip.IFZ6F, Araip.IG14N, Araip.IHJ0S, Araip.II6PL, Araip.IJ253, Araip.IJ45R, Araip.IJ599, Araip.IJ5LF, Araip.IJ9F5, Araip.IJN9D, Araip.IJP4H, Araip.IK0A3, Araip.ILN97, Araip.IM1EJ, Araip.IN008, Araip.IN8ZX, Araip.IN9HY, Araip.INW07, Araip.IP41M, Araip.IP80G, Araip.IPY69, Araip.IQ260,
Araip.IQ2QT, Araip.IQB8N, Araip.IR09T, Araip.IR1I9, Araip.ISL4U, Araip.ITF7X, Araip.IU7TG, Araip.IUP9E, Araip.IW8KV, Araip.IWB42, Araip.IX6UV, Araip.IX726, Araip.IY9D8, Araip.IYI5L, Araip.IYX09, Araip.IZC4N, Araip.IZH0X, Araip.J0ANP, Araip.J0GG6, Araip.J0KBV, Araip.J0YZM, Araip.J1CX1, Araip.J1P18, Araip.J1VUP, Araip.J20VF,
Araip.J262V, Araip.J2TZS, Araip.J39B9, Araip.J3D2R, Araip.J3PX6, Araip.J400H, Araip.J496S, Araip.J4DQI, Araip.J4FSI, Araip.J4GGV, Araip.J4L5F, Araip.J59GK, Araip.J5L26, Araip.J66BF, Araip.J67VV, Araip.J6CZK, Araip.J6XE1, Araip.J6Z9J, Araip.J79NL, Araip.J7AVL, Araip.J7EFH, Araip.J7EZZ, Araip.J8D11, Araip.J8KA7, Araip.J93UG,
Araip.J97VF, Araip.J9Q5A, Araip.J9Q6I, Araip.J9UJ5, Araip.JA2G4, Araip.JA8PY, Araip.JAU44, Araip.JB3H0, Araip.JB4W9, Araip.JBC57, Araip.JBH22, Araip.JBQ86, Araip.JCS4Q, Araip.JCX8D, Araip.JD5VD, Araip.JE2T8, Araip.JEH3U, Araip.JEL3V, Araip.JF41K, Araip.JF7QM, Araip.JG29K, Araip.JG5RP, Araip.JGL74, Araip.JH0YN, Araip.JH4MY,
Araip.JIB02, Araip.JK8W3, Araip.JKN6K, Araip.JL074, Araip.JL7Z8, Araip.JL870, Araip.JM4UY, Araip.JM9E8, Araip.JMV2S, Araip.JNG3A, Araip.JNR6T, Araip.JNS2A, Araip.JP61Y, Araip.JP75C, Araip.JPM6V, Araip.JQ179, Araip.JQ1G2, Araip.JQ560, Araip.JQJ35, Araip.JRR2K, Araip.JRS7H, Araip.JS0XW, Araip.JS7DG, Araip.JSA76, Araip.JSE66,
Araip.JT7PK, Araip.JTE7V, Araip.JU0CQ, Araip.JU3GD, Araip.JV4PG, Araip.JW0IJ, Araip.JW8ZC, Araip.JX6GK, Araip.JXH27, Araip.JXK8Q, Araip.JY62W, Araip.JY779, Araip.JY9EE, Araip.JZ2MI, Araip.JZ9DY, Araip.JZ9RN, Araip.JZV3C, Araip.K0390, Araip.K0CYD, Araip.K100J, Araip.K116B, Araip.K19Y9, Araip.K1DJ5, Araip.K1FJE, Araip.K1YWU,
Araip.K2GUG, Araip.K2SFH, Araip.K301G, Araip.K30XV, Araip.K37W3, Araip.K3826, Araip.K385M, Araip.K3CK6, Araip.K3YGW, Araip.K4C6Z, Araip.K4IN7, Araip.K4YB2, Araip.K58X9, Araip.K5BLV, Araip.K5C49, Araip.K5IQ5, Araip.K5YKI, Araip.K622H, Araip.K67WD, Araip.K6IJ2, Araip.K6Q3Y, Araip.K6R63, Araip.K6RXL, Araip.K6UL1, Araip.K76YL,
Araip.K78HF, Araip.K7V9T, Araip.K7Y13, Araip.K82BP, Araip.K8CUM, Araip.K8CXS, Araip.K8PTD, Araip.K8QCF, Araip.K8VA4, Araip.K8YNW, Araip.K9N1H, Araip.K9PWP, Araip.K9XBM, Araip.K9XF4, Araip.KB0T7, Araip.KB117, Araip.KB1A0, Araip.KB2TG, Araip.KBI5C, Araip.KCY11, Araip.KD0C9, Araip.KDC0M, Araip.KDR9B, Araip.KET4P, Araip.KF3PU,
Araip.KG8NJ, Araip.KGD89, Araip.KH6VD, Araip.KIF1R, Araip.KJX0A, Araip.KK6EC, Araip.KKW73, Araip.KKX35, Araip.KL306, Araip.KL8C5, Araip.KMY1I, Araip.KN7RF, Araip.KNL8J, Araip.KPB1S, Araip.KQP8V, Araip.KR1CX, Araip.KR83D, Araip.KRC7B, Araip.KS1GL, Araip.KT1QG, Araip.KTB45, Araip.KTB5G, Araip.KU68L, Araip.KUI6R, Araip.KVK3X,
Araip.KW08V, Araip.KW293, Araip.KW598, Araip.KX9QW, Araip.KXJ7T, Araip.KXW1M, Araip.KY3KX, Araip.KY502, Araip.KZA1A, Araip.KZR84, Araip.L0C6M, Araip.L0N9A, Araip.L1MJA, Araip.L2NQZ, Araip.L2VNX, Araip.L30PN, Araip.L37FR, Araip.L3N7F, Araip.L3PRF, Araip.L45K7, Araip.L4HB6, Araip.L4PTI, Araip.L4UH5, Araip.L4YLM, Araip.L52FQ,
Araip.L5HR3, Araip.L5MLM, Araip.L5XW7, Araip.L5YIB, Araip.L60DL, Araip.L6DBS, Araip.L6J2Z, Araip.L6KBP, Araip.L6UXW, Araip.L6ZDS, Araip.L7450, Araip.L74FF, Araip.L7H39, Araip.L7WHL, Araip.L83KI, Araip.L8C5I, Araip.L8G4T, Araip.L8LRC, Araip.L8U3T, Araip.L8VI9, Araip.L95UJ, Araip.L9E6C, Araip.L9M83, Araip.L9Z7W, Araip.LA6TS,
Araip.LA8CL, Araip.LB2BB, Araip.LB4AY, Araip.LBX9K, Araip.LD7VD, Araip.LE14M, Araip.LE1AX, Araip.LEG4Y, Araip.LF9IQ, Araip.LGF04, Araip.LH3UX, Araip.LH9ET, Araip.LIY3A, Araip.LL42G, Araip.LL4QG, Araip.LL8C3, Araip.LL96K, Araip.LLH9E, Araip.LLK88, Araip.LLN2U, Araip.LLX1Z, Araip.LMH28, Araip.LMJ3R, Araip.LMP9N, Araip.LN992,
Araip.LNC3W, Araip.LQQ2K, Araip.LRD87, Araip.LS2N9, Araip.LSE6T, Araip.LTL9X, Araip.LU3FH, Araip.LU5YJ, Araip.LU736, Araip.LU892, Araip.LU9AQ, Araip.LV2K7, Araip.LV4HE, Araip.LVH57, Araip.LVU6W, Araip.LW1XW, Araip.LW4LX, Araip.LXK9L, Araip.LXV0U, Araip.LYD5Q, Araip.LZ0B0, Araip.LZ7TV, Araip.LZR9B, Araip.LZX92, Araip.M03ER,
Araip.M0HKY, Araip.M119C, Araip.M1A5L, Araip.M1BGP, Araip.M1C18, Araip.M1CIY, Araip.M1JS2, Araip.M1PPS, Araip.M1RTA, Araip.M1YMA, Araip.M20GZ, Araip.M2BS1, Araip.M2E4F, Araip.M2EF2, Araip.M2GYW, Araip.M2WEW, Araip.M30MC, Araip.M39BZ, Araip.M3DKN, Araip.M3H80, Araip.M3PV7, Araip.M42QY, Araip.M4R5C, Araip.M5ZXN, Araip.M6AB3,
Araip.M6JHF, Araip.M6LNR, Araip.M6WUW, Araip.M6WYG, Araip.M7BIH, Araip.M7N9C, Araip.M7ZAE, Araip.M80JR, Araip.M83DH, Araip.M89IN, Araip.M8E98, Araip.M8HGA, Araip.M8J1I, Araip.M8LL5, Araip.M8LY4, Araip.M8N4Z, Araip.M90ED, Araip.M9BU1, Araip.M9WMF, Araip.M9WTC, Araip.M9XH3, Araip.M9ZRH, Araip.MAC4S, Araip.MB2BC, Araip.MB3M2,
Araip.MC8FW, Araip.MD5N8, Araip.ME6WT, Araip.ME8ME, Araip.MEW20, Araip.MF4LK, Araip.MF9TE, Araip.MFJ49, Araip.MG5MI, Araip.MH0EC, Araip.MH3Z9, Araip.MH708, Araip.MH8GQ, Araip.MH915, Araip.MI9T9, Araip.MIK3D, Araip.MJ04K, Araip.MJ7YV, Araip.MJQ4U, Araip.MKR00, Araip.MP5X1, Araip.MP8BP, Araip.MQ4DH, Araip.MQB3K, Araip.MR0ZQ,
Araip.MR753, Araip.MT4QW, Araip.MU0K1, Araip.MU3EI, Araip.MUA1X, Araip.MUK84, Araip.MW082, Araip.MWF2H, Araip.MWL8Q, Araip.MX0WZ, Araip.MX3LF, Araip.MXY7L, Araip.MY2WL, Araip.MY3XD, Araip.MZY1H, Araip.N03NA, Araip.N0DQ0, Araip.N0WUW, Araip.N12FG, Araip.N12GY, Araip.N1ACS, Araip.N1E3G, Araip.N20IE, Araip.N253Z, Araip.N29WE,
Araip.N2CTW, Araip.N2KGW, Araip.N2T8W, Araip.N2TWA, Araip.N36Q2, Araip.N37QM, Araip.N3NWL, Araip.N3PSA, Araip.N44JY, Araip.N475F, Araip.N485E, Araip.N4CW3, Araip.N4FB8, Araip.N5DPA, Araip.N5K6I, Araip.N5PZ4, Araip.N63I9, Araip.N6ENB, Araip.N76B5, Araip.N76GL, Araip.N8F74, Araip.N92ZX, Araip.N94S4, Araip.N98UC, Araip.N9DPA,
Araip.N9WCD, Araip.NA763, Araip.NB68Y, Araip.NB8WR, Araip.NB9TP, Araip.NBA03, Araip.NBN2T, Araip.NBN9D, Araip.ND7FL, Araip.NF0H7, Araip.NF8C1, Araip.NFF60, Araip.NFF6I, Araip.NGE1E, Araip.NGU0E, Araip.NH0MF, Araip.NH1BG, Araip.NH8ZA, Araip.NHB47, Araip.NI28Z, Araip.NI2SX, Araip.NI3BX, Araip.NI5B3, Araip.NI6W7, Araip.NJ3UQ,
Araip.NL7X0, Araip.NLB69, Araip.NLT95, Araip.NML6W, Araip.NN7I9, Araip.NP0E3, Araip.NP9TU, Araip.NPX3V, Araip.NQP0X, Araip.NQT6T, Araip.NR18F, Araip.NR5B5, Araip.NR5UJ, Araip.NRM5G, Araip.NT6RJ, Araip.NTF4Q, Araip.NTH8A, Araip.NTQ7I, Araip.NU0JV, Araip.NU3NI, Araip.NU6A6, Araip.NV80N, Araip.NW162, Araip.NW94S, Araip.NXW1H,
Araip.NXX37, Araip.NY165, Araip.NY3ZR, Araip.NZ32C, Araip.NZ8KT, Araip.P08IA, Araip.P158U, Araip.P1EYD, Araip.P1LVK, Araip.P1W1W, Araip.P1YU9, Araip.P2E0F, Araip.P2G6L, Araip.P2WD5, Araip.P307S, Araip.P3N0L, Araip.P436H, Araip.P43PI, Araip.P4BU2, Araip.P4CIJ, Araip.P4JZF, Araip.P4LPI, Araip.P55FI, Araip.P5G7K, Araip.P5T6H,
Araip.P64B2, Araip.P6F12, Araip.P6VI6, Araip.P70G5, Araip.P73AY, Araip.P7KNJ, Araip.P7PCB, Araip.P7R3R, Araip.P802P, Araip.P89J0, Araip.P8ABP, Araip.P8IGR, Araip.P8LY7, Araip.P8R58, Araip.P91HW, Araip.P9GRX, Araip.P9S8U, Araip.P9UG0, Araip.P9WCH, Araip.PA315, Araip.PA7ZE, Araip.PAL72, Araip.PBJ97, Araip.PBT63, Araip.PBV3R,
Araip.PC00G, Araip.PC6TH, Araip.PC7F3, Araip.PCR0L, Araip.PDA92, Araip.PE5ZI, Araip.PF1C2, Araip.PFC6Q, Araip.PG8JS, Araip.PH2FC, Araip.PHQ92, Araip.PI3D4, Araip.PI3IW, Araip.PJ2AX, Araip.PJ776, Araip.PJ8VB, Araip.PJ8WT, Araip.PJR9Y, Araip.PK4KZ, Araip.PK5ZU, Araip.PK96U, Araip.PKI4P, Araip.PKV28, Araip.PKX1N, Araip.PL3R0,
Araip.PM669, Araip.PMI93, Araip.PN8V4, Araip.PQG1Q, Araip.PQU0Q, Araip.PR22F, Araip.PR55J, Araip.PRB9P, Araip.PSL8C, Araip.PT4G7, Araip.PTQ1W, Araip.PU2CP, Araip.PU762, Araip.PUF78, Araip.PUY3U, Araip.PV4M3, Araip.PV815, Araip.PVW7D, Araip.PW8UQ, Araip.PX98L, Araip.PY0W6, Araip.PYL12, Araip.PZ6AQ, Araip.PZ9K3, Araip.PZD78,
Araip.Q09TN, Araip.Q0E91, Araip.Q0NBV, Araip.Q0NRR, Araip.Q0R4V, Araip.Q0TI9, Araip.Q11N9, Araip.Q1GLT, Araip.Q1SAR, Araip.Q1VWD, Araip.Q2KHW, Araip.Q2L17, Araip.Q2TP3, Araip.Q304G, Araip.Q32IE, Araip.Q36GV, Araip.Q3IAU, Araip.Q45TT, Araip.Q46NQ, Araip.Q5LTK, Araip.Q5MPS, Araip.Q5U4J, Araip.Q5VU7, Araip.Q5YN4, Araip.Q66LB,
Araip.Q6AIB, Araip.Q6F18, Araip.Q6IHV, Araip.Q6KXG, Araip.Q6NUV, Araip.Q6R65, Araip.Q7F6I, Araip.Q7JFC, Araip.Q7PF6, Araip.Q85BX, Araip.Q86D1, Araip.Q8AEI, Araip.Q8NUW, Araip.Q8TEG, Araip.Q9N4T, Araip.Q9Z8Q, Araip.QA40C, Araip.QAB9D, Araip.QAK0G, Araip.QB0G5, Araip.QB13B, Araip.QB1CB, Araip.QB1DK, Araip.QB2MH, Araip.QC2DE,
Araip.QC3Z6, Araip.QC4GX, Araip.QC5K1, Araip.QCA7D, Araip.QCZ6E, Araip.QD7D7, Araip.QDR3M, Araip.QEE5K, Araip.QGN56, Araip.QGV2W, Araip.QH04E, Araip.QK1BG, Araip.QK6TW, Araip.QLI2Z, Araip.QLQ9F, Araip.QMC6Z, Araip.QN614, Araip.QND3Z, Araip.QP097, Araip.QP2R9, Araip.QP3B7, Araip.QP6UK, Araip.QR7NH, Araip.QR8DQ, Araip.QRI3R,
Araip.QRK37, Araip.QS0ER, Araip.QS8ER, Araip.QSV9J, Araip.QT81S, Araip.QT8AM, Araip.QU0S7, Araip.QU30G, Araip.QUP58, Araip.QV23I, Araip.QVT9H, Araip.QVZ3E, Araip.QX0YF, Araip.QX834, Araip.QZ6BX, Araip.QZ7KK, Araip.R03HJ, Araip.R05C2, Araip.R0RBL, Araip.R14DN, Araip.R1CPL, Araip.R1FST, Araip.R1G22, Araip.R1KI9, Araip.R1VPM,
Araip.R25AT, Araip.R2DDE, Araip.R2KK0, Araip.R2KUU, Araip.R2MVZ, Araip.R2PBK, Araip.R2TGS, Araip.R31JN, Araip.R3JIW, Araip.R461U, Araip.R4DLF, Araip.R4I7B, Araip.R4IEB, Araip.R4IQJ, Araip.R56PS, Araip.R5BDX, Araip.R6G70, Araip.R6I9S, Araip.R6VAL, Araip.R70BS, Araip.R76QV, Araip.R76XX, Araip.R7X6W, Araip.R8JV4, Araip.R8M5X,
Araip.R8NTB, Araip.R8S7E, Araip.R8WCI, Araip.R93PS, Araip.R9IM6, Araip.RAU96, Araip.RB0FW, Araip.RB4E5, Araip.RB9V0, Araip.RBS2M, Araip.RBV5T, Araip.RC0HK, Araip.RCN2M, Araip.RD9MC, Araip.RET87, Araip.REW9E, Araip.RFU26, Araip.RH22Z, Araip.RH70W, Araip.RH7P8, Araip.RHE0I, Araip.RI301, Araip.RI8J7, Araip.RID67, Araip.RJ7P6,
Araip.RK49J, Araip.RKT5U, Araip.RL5KC, Araip.RLG0C, Araip.RM7W9, Araip.RMX8U, Araip.RN0NL, Araip.RN5CX, Araip.RNY3D, Araip.RP235, Araip.RPB7A, Araip.RQ18Z, Araip.RQ1J5, Araip.RQN0M, Araip.RRH84, Araip.RT09N, Araip.RTJ8L, Araip.RTL4T, Araip.RU1LU, Araip.RU4HV, Araip.RV1BG, Araip.RV2PL, Araip.RV2ZZ, Araip.RV6K5, Araip.RVF4P,
Araip.RVY7E, Araip.RW4VT, Araip.RW75J, Araip.RYF1B, Araip.RZ4YD, Araip.RZX4D, Araip.S08DG, Araip.S0KMD, Araip.S0P3D, Araip.S0TNW, Araip.S0U30, Araip.S0ZCL, Araip.S1MYM, Araip.S1NUT, Araip.S1QXI, Araip.S1TXU, Araip.S1Y13, Araip.S24CF, Araip.S2DR4, Araip.S2MVC, Araip.S2R64, Araip.S339P, Araip.S3PYH, Araip.S3QCV, Araip.S41IY,
Araip.S48DA, Araip.S49NH, Araip.S4KQV, Araip.S4TMD, Araip.S4VWA, Araip.S5590, Araip.S59F9, Araip.S5C1H, Araip.S5IN3, Araip.S5MPL, Araip.S5V38, Araip.S6BCW, Araip.S6HK5, Araip.S6KU3, Araip.S6QYA, Araip.S70M7, Araip.S7427, Araip.S8ZYE, Araip.S90FS, Araip.S94SX, Araip.S9NC2, Araip.S9NSP, Araip.SA4MT, Araip.SAQ02, Araip.SAW4M,
Araip.SB1US, Araip.SB24A, Araip.SB6R7, Araip.SB8SB, Araip.SBA9Y, Araip.SBC75, Araip.SBV0J, Araip.SDE8S, Araip.SDR89, Araip.SE9DS, Araip.SEQ59, Araip.SF964, Araip.SG034, Araip.SGE2X, Araip.SHC5W, Araip.SHN44, Araip.SIL9B, Araip.SJ5ZW, Araip.SJM4A, Araip.SJR4G, Araip.SK1WX, Araip.SK2J5, Araip.SK44C, Araip.SKP9Y, Araip.SLJ5F,
Araip.SLK3A, Araip.SLU04, Araip.SME30, Araip.SN095, Araip.SN134, Araip.SN28B, Araip.SNH3H, Araip.SPY3R, Araip.SQ3RJ, Araip.SQW86, Araip.SR8J1, Araip.SR92D, Araip.SRC7R, Araip.SRQ5U, Araip.SS61C, Araip.SS7EV, Araip.SS86R, Araip.SSD92, Araip.SSK3T, Araip.ST1NY, Araip.SV4TB, Araip.SW1X0, Araip.SW2WM, Araip.SW6LB, Araip.SWG9K,
Araip.SWP6B, Araip.SX9F2, Araip.SXN7B, Araip.SYM3I, Araip.SZ42T, Araip.SZ9NZ, Araip.T0SF0, Araip.T11TI, Araip.T13YH, Araip.T1YIW, Araip.T22BQ, Araip.T2824, Araip.T2M3M, Araip.T2TQR, Araip.T2XRD, Araip.T2Z8Y, Araip.T32GT, Araip.T34LE, Araip.T3E1N, Araip.T3MTJ, Araip.T3PT5, Araip.T415X, Araip.T4DB2, Araip.T4FCA, Araip.T4IG6,
Araip.T513R, Araip.T54HB, Araip.T5KFI, Araip.T5SG5, Araip.T68FX, Araip.T6R33, Araip.T6UB6, Araip.T71G3, Araip.T7GKY, Araip.T7JWJ, Araip.T7KQ2, Araip.T7Y9U, Araip.T86LC, Araip.T8Q01, Araip.T8Y5K, Araip.T99DR, Araip.T9AGH, Araip.T9CIX, Araip.T9DPL, Araip.T9IV7, Araip.TA3J3, Araip.TA3R1, Araip.TAJ62, Araip.TC5IH, Araip.TC9TY,
Araip.TCS1E, Araip.TE15V, Araip.TE4QF, Araip.TE5X8, Araip.TEC0X, Araip.TEG6F, Araip.TF2XM, Araip.TF6DK, Araip.TG6SS, Araip.TGG9Q, Araip.TGK5Z, Araip.TGK8L, Araip.TH5HB, Araip.TH8PD, Araip.TI8FQ, Araip.TJT8F, Araip.TK177, Araip.TK6L4, Araip.TK84U, Araip.TK8K9, Araip.TL0AY, Araip.TL612, Araip.TLI13, Araip.TLY7C, Araip.TM3LP,
Araip.TM7W8, Araip.TN5LP, Araip.TP2V4, Araip.TP8E7, Araip.TPU95, Araip.TQ39C, Araip.TQV21, Araip.TR27J, Araip.TR5AB, Araip.TR5VC, Araip.TRY4F, Araip.TSK3A, Araip.TT8HH, Araip.TTF23, Araip.TTH10, Araip.TTW3S, Araip.TUB1K, Araip.TVJ2C, Araip.TVQ0H, Araip.TWE8Y, Araip.TWV7F, Araip.TX6PT, Araip.TX9CP, Araip.TXS4L, Araip.TYA8W,
Araip.U0213, Araip.U02GD, Araip.U0I9X, Araip.U0QE9, Araip.U162Z, Araip.U184X, Araip.U20S9, Araip.U28CK, Araip.U29QV, Araip.U2LRD, Araip.U2VGL, Araip.U2WA0, Araip.U30M2, Araip.U3N1B, Araip.U3N24, Araip.U3NV6, Araip.U3V4C, Araip.U3YGJ, Araip.U473Y, Araip.U490I, Araip.U4D8B, Araip.U4S44, Araip.U4S4B, Araip.U4VFI, Araip.U59JY,
Araip.U5CWT, Araip.U5NH7, Araip.U5SI3, Araip.U66WT, Araip.U78ME, Araip.U7JUC, Araip.U82NT, Araip.U8CGF, Araip.U8TZA, Araip.U8UTV, Araip.U91ZC, Araip.U92U4, Araip.U9D61, Araip.U9JI2, Araip.U9N1U, Araip.UA5AR, Araip.UAV2U, Araip.UB8Z5, Araip.UBH9A, Araip.UCI0Y, Araip.UD7RQ, Araip.UD85P, Araip.UE5VC, Araip.UE8HP, Araip.UEB18,
Araip.UEU20, Araip.UFI9Z, Araip.UFJ3Y, Araip.UFN92, Araip.UGC3H, Araip.UH2Q6, Araip.UHJ6H, Araip.UIG13, Araip.UIK9P, Araip.UJ4AR, Araip.UJ6BH, Araip.UL9IL, Araip.UM7BZ, Araip.UM9N5, Araip.UML46, Araip.UMR2E, Araip.UN5UI, Araip.UNW8E, Araip.UP2FG, Araip.UQ88P, Araip.UR4RW, Araip.UR767, Araip.UR8PC, Araip.URF4R, Araip.URF67,
Araip.US1T3, Araip.US434, Araip.UT0C7, Araip.UT61U, Araip.UTZ6Y, Araip.UUA6E, Araip.UV3WR, Araip.UVL6T, Araip.UW45Z, Araip.UWF1Y, Araip.UYY1P, Araip.UZA0Z, Araip.V0Q01, Araip.V0QDT, Araip.V0SHT, Araip.V0XYC, Araip.V14VA, Araip.V16E1, Araip.V1DM3, Araip.V1J03, Araip.V1Z34, Araip.V2EY1, Araip.V2HMA, Araip.V2ZM1, Araip.V32G4,
Araip.V37LB, Araip.V4857, Araip.V4W9N, Araip.V510X, Araip.V59P2, Araip.V5GDF, Araip.V5NIN, Araip.V65E2, Araip.V6D6S, Araip.V6GJM, Araip.V6XPZ, Araip.V731N, Araip.V7MR1, Araip.V7P4G, Araip.V7PDT, Araip.V8836, Araip.V8CFH, Araip.V8CIS, Araip.V8EYX, Araip.V8GIW, Araip.V8RDG, Araip.V8TEX, Araip.V8WFA, Araip.V8XXW, Araip.V8YPW,
Araip.V93CG, Araip.V9GNF, Araip.V9RCS, Araip.V9TZS, Araip.V9Y8M, Araip.VA01H, Araip.VAQ9Z, Araip.VAS61, Araip.VBD8A, Araip.VBG2W, Araip.VC1PN, Araip.VC85Q, Araip.VE6EG, Araip.VE967, Araip.VFX46, Araip.VFY46, Araip.VGA2E, Araip.VGC3D, Araip.VGI1V, Araip.VGI4E, Araip.VH64W, Araip.VIE9M, Araip.VJ4I5, Araip.VJP4M, Araip.VLB39,
Araip.VM97J, Araip.VN7T4, Araip.VQR5Z, Araip.VQR9X, Araip.VRC3C, Araip.VRD7N, Araip.VS3LK, Araip.VSM0J, Araip.VT36N, Araip.VTE32, Araip.VTG8B, Araip.VTY9J, Araip.VU25P, Araip.VUD15, Araip.VV17U, Araip.VV5FF, Araip.VVB3A, Araip.VWN4D, Araip.VWW6N, Araip.VWZ2K, Araip.VXF5K, Araip.VXX40, Araip.VY42Y, Araip.VY8TX, Araip.VYA9Q,
Araip.VZN05, Araip.VZZ1E, Araip.W08DN, Araip.W0S2T, Araip.W0T1C, Araip.W1ASW, Araip.W1S90, Araip.W26IF, Araip.W2C9M, Araip.W2EJQ, Araip.W2FAF, Araip.W2IF6, Araip.W2L54, Araip.W38WZ, Araip.W3AEY, Araip.W3M1D, Araip.W3M81, Araip.W3QGE, Araip.W40T4, Araip.W4FSU, Araip.W4RAI, Araip.W4ZCT, Araip.W50YA, Araip.W54L5, Araip.W5IWR,
Araip.W5T0H, Araip.W667L, Araip.W6AR2, Araip.W6U6L, Araip.W6XFD, Araip.W6ZNL, Araip.W70I1, Araip.W7ABL, Araip.W7PF8, Araip.W7VQM, Araip.W7WNB, Araip.W7ZK1, Araip.W8403, Araip.W8G5F, Araip.W8N64, Araip.W8P0V, Araip.W8VS3, Araip.W8XJR, Araip.W92QP, Araip.W94MM, Araip.W95AX, Araip.W96PZ, Araip.W9BBB, Araip.W9XV1, Araip.WA4G7,
Araip.WA7Y0, Araip.WB0AG, Araip.WB197, Araip.WB2RE, Araip.WB71X, Araip.WBC05, Araip.WBJ1M, Araip.WBT3S, Araip.WC4AJ, Araip.WEE6R, Araip.WEU8D, Araip.WF4P7, Araip.WF8NV, Araip.WGC44, Araip.WGK33, Araip.WH3YP, Araip.WH67K, Araip.WI1Q6, Araip.WI8FY, Araip.WID3K, Araip.WK30G, Araip.WL1T5, Araip.WLV74, Araip.WN95W, Araip.WNQ27,
Araip.WNU1M, Araip.WP1GX, Araip.WPA12, Araip.WPE9X, Araip.WQ86F, Araip.WQB90, Araip.WSP78, Araip.WT9GE, Araip.WU3YG, Araip.WV0MI, Araip.WV1W9, Araip.WVF03, Araip.WVU2E, Araip.WW0EW, Araip.WW4VY, Araip.WW8ZI, Araip.WWX3R, Araip.WX47X, Araip.WXR0M, Araip.WZ09M, Araip.WZ813, Araip.WZJ5F, Araip.X0CYU, Araip.X17SE, Araip.X19M4,
Araip.X1LN9, Araip.X25AT, Araip.X2FBT, Araip.X2VEU, Araip.X3D7D, Araip.X3N2R, Araip.X3SFR, Araip.X443P, Araip.X4LX7, Araip.X4M23, Araip.X4U9P, Araip.X58QR, Araip.X5FJ7, Araip.X60H2, Araip.X635E, Araip.X6EZ4, Araip.X6QTM, Araip.X70XP, Araip.X76KR, Araip.X7F6M, Araip.X7I64, Araip.X7MB0, Araip.X86A1, Araip.X8AWP, Araip.X8H0L,
Araip.X8TW3, Araip.X8VS9, Araip.X98AS, Araip.X9A6M, Araip.X9M41, Araip.X9SLF, Araip.XA407, Araip.XAB60, Araip.XAY4D, Araip.XB1GI, Araip.XB58A, Araip.XC3NN, Araip.XC6R9, Araip.XD1L7, Araip.XD91V, Araip.XDM00, Araip.XE2LQ, Araip.XE9VH, Araip.XEA6C, Araip.XF7ED, Araip.XF8RP, Araip.XG1IC, Araip.XGY21, Araip.XH8W5, Araip.XHB2P,
Araip.XHZ99, Araip.XIS5I, Araip.XJ3H8, Araip.XJM6P, Araip.XK3E2, Araip.XKV67, Araip.XLI18, Araip.XM188, Araip.XM92S, Araip.XMK96, Araip.XN1E0, Araip.XN7XG, Araip.XND06, Araip.XP707, Araip.XPF1E, Araip.XQ139, Araip.XR1MP, Araip.XR239, Araip.XR2X9, Araip.XR899, Araip.XRK82, Araip.XS1F4, Araip.XS5BB, Araip.XSF6D, Araip.XSN9B,
Araip.XSW4F, Araip.XT2W3, Araip.XT573, Araip.XTW4A, Araip.XUD7A, Araip.XV5EU, Araip.XW114, Araip.XWN3F, Araip.XWP9M, Araip.XXE3X, Araip.XXV1L, Araip.XY1F2, Araip.XY52C, Araip.XZ3ZL, Araip.XZ8F7, Araip.Y012Q, Araip.Y0NSI, Araip.Y1DMJ, Araip.Y1SJZ, Araip.Y1ZA6, Araip.Y1ZJ1, Araip.Y2D1E, Araip.Y2ELZ, Araip.Y2JZW, Araip.Y2KG3,
Araip.Y2RPP, Araip.Y2RY2, Araip.Y32T1, Araip.Y359Z, Araip.Y3E93, Araip.Y3LT4, Araip.Y3QPL, Araip.Y3ZQS, Araip.Y41L7, Araip.Y46N0, Araip.Y4C8S, Araip.Y4IW0, Araip.Y53ZR, Araip.Y5AAV, Araip.Y5R95, Araip.Y5VI0, Araip.Y5VT5, Araip.Y6BZ1, Araip.Y6GAE, Araip.Y6GWP, Araip.Y6P2P, Araip.Y6WEN, Araip.Y73CN, Araip.Y75XR, Araip.Y7XSD,
Araip.Y7ZMT, Araip.Y86IL, Araip.Y8L0P, Araip.Y8LB1, Araip.Y8SEH, Araip.Y8SXT, Araip.Y8TFN, Araip.Y8TVB, Araip.Y8YUU, Araip.Y90LF, Araip.Y9IR4, Araip.Y9MUN, Araip.Y9UWZ, Araip.YA1SW, Araip.YA3V2, Araip.YA74Z, Araip.YA8KJ, Araip.YB20N, Araip.YBU7P, Araip.YC14V, Araip.YCY7E, Araip.YD1CM, Araip.YD78C, Araip.YDA2T, Araip.YE7W3,
Araip.YE8NX, Araip.YEU0M, Araip.YEZ2K, Araip.YFE02, Araip.YG3K5, Araip.YG8BB, Araip.YGW6A, Araip.YGX8C, Araip.YH6FZ, Araip.YH6P9, Araip.YHS9D, Araip.YHW0K, Araip.YI4UQ, Araip.YJ9B9, Araip.YJY2F, Araip.YJY2H, Araip.YK49R, Araip.YK7WR, Araip.YK85W, Araip.YK96B, Araip.YKK00, Araip.YKN38, Araip.YKY6M, Araip.YL2UX, Araip.YLS1J,
Araip.YME1C, Araip.YMT1Q, Araip.YN0DS, Araip.YN1IJ, Araip.YN1XP, Araip.YN270, Araip.YNX4D, Araip.YQ03N, Araip.YQ2D2, Araip.YQ2IN, Araip.YQ33B, Araip.YQW1G, Araip.YR0NQ, Araip.YRA5M, Araip.YS22W, Araip.YS6YV, Araip.YTW8M, Araip.YUL12, Araip.YV7Z0, Araip.YVI5B, Araip.YW53Y, Araip.YWV0K, Araip.YX92K, Araip.YX9F1, Araip.YYG3U,
Araip.YZ09I, Araip.YZ3J1, Araip.Z00HM, Araip.Z06U0, Araip.Z0HFB, Araip.Z0K6D, Araip.Z1BSJ, Araip.Z1CBI, Araip.Z1PW1, Araip.Z204U, Araip.Z2CZQ, Araip.Z2J38, Araip.Z2RR8, Araip.Z2VYZ, Araip.Z30YB, Araip.Z3978, Araip.Z3G4D, Araip.Z3V7M, Araip.Z427Z, Araip.Z4GH4, Araip.Z58AS, Araip.Z5Q37, Araip.Z6E3V, Araip.Z6VNH, Araip.Z770I,
Araip.Z7FQ0, Araip.Z7L4M, Araip.Z7XVL, Araip.Z8C65, Araip.Z8M53, Araip.Z8SWU, Araip.Z90GS, Araip.Z9EE9, Araip.Z9JD2, Araip.Z9VMD, Araip.ZA2YT, Araip.ZAA0B, Araip.ZB9AM, Araip.ZB9EL, Araip.ZBC6H, Araip.ZC61D, Araip.ZDM6B, Araip.ZE0NT, Araip.ZE869, Araip.ZF8FB, Araip.ZG5HT, Araip.ZG61K, Araip.ZG8LK, Araip.ZH4Q5, Araip.ZHL0J,
Araip.ZI086, Araip.ZJ59B, Araip.ZJN98, Araip.ZJV7V, Araip.ZK9JP, Araip.ZKD39, Araip.ZL8H3, Araip.ZLV9Y, Araip.ZM3ZE, Araip.ZM8I6, Araip.ZMG17, Araip.ZMH2R, Araip.ZN2ML, Araip.ZNM5K, Araip.ZNZ27, Araip.ZQM7R, Araip.ZR190, Araip.ZR3MP, Araip.ZR973, Araip.ZRG8S, Araip.ZRJ6C, Araip.ZS4AK, Araip.ZS6W1, Araip.ZS9AU, Araip.ZTS6P,
Araip.ZV5JX, Araip.ZW3NP, Araip.ZWR83, Araip.ZX3RU, Araip.ZZ07E, Araip.ZZ89Q
